Organism: Sorghum bicolor
Source: MapMan bin assignment (PLAZA 5.0)

Genes assigned to this bin (3):
- LOC8079590 (CDT1-like protein b)
- LOC8071312 (CDT1-like protein a, chloroplastic)
- LOC8067113 (CDT1-like protein b)

MapMan bin: Cell cycle organisation > DNA replication > preinitiation > helicase auxiliary factor (CDT1)
Identifier: 13.2.1.3
Parent bin: Cell cycle organisation > DNA replication > preinitiation
